MapMan bin: Photosynthesis > photophosphorylation > photosystem II > assembly > assembly factor (Psb29)
Species: Acer truncatum
Database: MapMan bin assignment (PLAZA 5.0)
Identifier: 1.1.1.3.10
Parent bin: Photosynthesis > photophosphorylation > photosystem II > assembly

Genes assigned to this bin (1):
- Atru.chr6.3084
